TCA cycle in Rhodopseudomonas palustris CGA009

Genome GCF_000195775.2 (Alphaproteobacteria); 14 of 16 orthologous groups present.

- GltA, Citrate synthase (COG0372; EC 2.3.3.16): TX73_RS15065 (WP_011158456.1, 434 aa)
  oxaloacetate + acetyl-CoA + H2O = citrate + CoA + H(+)
- AcnA, Aconitase A (COG1048; EC 4.2.1.3): TX73_RS01045 (WP_011155770.1, 905 aa)
  citrate = D-threo-isocitrate
- Icd, Isocitrate dehydrogenase (COG0538; EC 1.1.1.42): TX73_RS19855 (WP_011159372.1, 408 aa)
  D-threo-isocitrate + NADP(+) = 2-oxoglutarate + CO2 + NADPH
- LeuB, Isocitrate dehydrogenase (COG0473; EC 1.1.1.42): TX73_RS01175 (WP_011155795.1, 370 aa), TX73_RS08960 (WP_011157468.1, 372 aa)
  D-threo-isocitrate + NADP(+) = 2-oxoglutarate + CO2 + NADPH
- SucA, 2-oxoglutarate dehydrogenase complex, dehydrogenase (E1) component (COG0567; EC 1.2.4.2): TX73_RS00980 (WP_011155757.1, 985 aa)
  N(6)-[(R)-lipoyl]-L-lysyl-[protein] + 2-oxoglutarate + H(+) = N(6)-[(R)-S(8)-succinyldihydrolipoyl]-L-lysyl-[protein] + CO2
- SucD, Succinyl-CoA synthetase, alpha subunit (COG0074; EC 6.2.1.5): TX73_RS00985 (WP_011155758.1, 294 aa)
  succinate + ATP + CoA = succinyl-CoA + ADP + phosphate
- SucC, Succinyl-CoA synthetase, beta subunit (COG0045; EC 6.2.1.5): TX73_RS00990 (WP_011155759.1, 398 aa)
  succinate + ATP + CoA = succinyl-CoA + ADP + phosphate
- SdhA, Succinate dehydrogenase, flavoprotein subunit (COG1053; EC 1.3.5.1): TX73_RS01125 (WP_011155785.1, 607 aa), TX73_RS10785 (WP_042441515.1, 434 aa)
  a quinone + succinate = fumarate + a quinol
- SdhB/FrdB, Succinate dehydrogenase, Fe-S protein subunit (COG0479; EC 1.3.5.1): TX73_RS01120 (WP_011155784.1, 260 aa)
  a quinone + succinate = fumarate + a quinol
- TtdA, Fumarate hydratase class I, N-terminal domain (COG1951; EC 4.2.1.2): TX73_RS20085 (WP_011159412.1, 551 aa)
  (S)-malate = fumarate + H2O
- FumA, Fumarate hydratase class I, C-terminal domain (COG1838; EC 4.2.1.2): TX73_RS20085 (WP_011159412.1, 551 aa)
  (S)-malate = fumarate + H2O
- FumC, Fumarase hydratase, class II (COG0114; EC 4.2.1.2): TX73_RS06820 (WP_011156892.1, 485 aa), TX73_RS18130 (WP_042441648.1, 475 aa)
  (S)-malate = fumarate + H2O
- Mdh, Malate dehydrogenase (COG0039; EC 1.1.1.37): TX73_RS00995 (WP_011155760.1, 322 aa)
  (S)-malate + NAD(+) = oxaloacetate + NADH + H(+)
- AllD, Malate dehydrogenase (COG2055; EC 1.1.1.37): TX73_RS19450 (WP_011159294.1, 361 aa)
  (S)-malate + NAD(+) = oxaloacetate + NADH + H(+)
Not found in this genome: AcnB (COG1049), IcdM (COG2838)
